# Renin-angiotensin system - Molossus molossus (Pallas's mastiff bat)
KEGG pathway mmf04614
Organism: Molossus molossus (Pallas's mastiff bat) (Eukaryotes > Animals > Mammals > Chiroptera)
The steps and any description are KEGG's general ones. This genome's genes are matched to them by orthology.
Class: Organismal Systems > Endocrine system

The renin-angiotensin system (RAS) is a peptidergic system with endocrine characteristics regarding to the regulation of the blood pressure and hydro-electrolytic balance. In the classical RAS, the enzyme renin cleaves its substrate angiotensinogen (Agt) forming the decapeptide angiotensin I that is in turn cleaved by angiotensin-converting enzyme (ACE) to produce the angiotensin II (Ang II), a key player of this system. Ang II activates its AT1 receptor (AT1R), the principal receptor that mediates the majority of the known actions of Ang II in the kidney, including vasoconstriction, renal sodium (Na+) reabsorption, and aldosterone secretion, increasing blood pressure and contributing to the development of hypertension. In addition to (ACE)/Ang II/AT1R and AT2R axis, other signaling pathways in the RAS, such as ACE2/angiotensin-(1-7)/Mas and Ang IV/IRAP, and other active peptide of the RAS, with physiological relevance as Ang III, Ang A and alamandine, are now widely recognized.

## Interactions and regulation (reference wiring, genes placed by orthology)
* Angiotensin (1-7) activates MAS1.
* Alamandine activates MRGPRD.
* REN activates IQCG/ATP6AP2.
* Angiotensin II activates AGTR2 and AGTR1.
* Angiotensin A activates AGTR2 and AGTR1.
* Angiotensin IV activates LNPEP.
* Angiotensin III activates AGTR2 and AGTR1.

## Genes
* LNPEP (118641862): leucyl-cystinyl aminopeptidase isoform X1 [K01257; EC 3.4.11.3]
* ACE (118634520): angiotensin-converting enzyme [K01283; EC 3.4.15.1]
* PRCP (118627938): lysosomal Pro-X carboxypeptidase isoform X1 [K01285; EC 3.4.16.2]
* 118640469: cathepsin G-like [K01319; EC 3.4.21.20]
* 118643159: cathepsin G-like [K01319; EC 3.4.21.20]
* PREP (118621718): prolyl endopeptidase isoform X1 [K01322; EC 3.4.21.26]
* KLK1 (118638349): kallikrein-1 [K01325; EC 3.4.21.35]
* 118636167: mast cell protease 4-like [K01329; EC 3.4.21.39]
* 118637047: chymase-like [K01329; EC 3.4.21.39]
* REN (118637934): renin [K01380; EC 3.4.23.15]
* MME (118617160): neprilysin [K01389; EC 3.4.24.11]
* THOP1 (118615985): thimet oligopeptidase [K01392; EC 3.4.24.15]
* NLN (118641399): neurolysin, mitochondrial isoform X1 [K01393; EC 3.4.24.16]
* AGTR1 (118617533): type-1 angiotensin II receptor [K04166]
* AGTR2 (118636430): angiotensin II receptor type 2 [K04167]
* MAS1 (118622001): proto-oncogene Mas [K04303]
* MRGPRD (118628759): Mas-related G protein-coupled receptor member D [K08392]
* CPA3 (118617282): mast cell carboxypeptidase A [K08780; EC 3.4.17.1]
* ACE2 (118636490): angiotensin-converting enzyme 2 isoform X1 [K09708; EC 3.4.17.23]
* AGT (118640739): angiotensinogen [K09821]
* ANPEP (118640960): aminopeptidase N [K11140; EC 3.4.11.2]
* ENPEP (118632747): glutamyl aminopeptidase [K11141; EC 3.4.11.7]
* CTSA (118618615): lysosomal protective protein [K13289; EC 3.4.16.5]
* IQCG (118616836): renin receptor [K19514]
* ATP6AP2 (118636301): renin receptor [K19514]
